Pathway: Toluene degradation - Bdellovibrio sp. qaytius
KEGG pathway bdq00623
Organism: Bdellovibrio sp. qaytius (Prokaryotes > Bacteria > Bdellovibrionota > Bdellovibrio)
Projected from a reference pathway through KEGG orthologs, so not all of it need apply to this organism.
Class: Metabolism > Xenobiotics biodegradation and metabolism

Reactions
- 4-Cresol => 4-Hydroxybenzaldehyde. 4-Cresol + 4 Oxidized azurin + H2O <=> 4-Hydroxybenzaldehyde + 4 Reduced azurin + 4 H+ (R02675, EC 1.17.9.1). Catalysed by 4-cresol dehydrogenase (hydroxylating) flavoprotein subunit: CIK05_09530.
- 2,4-Dimethylphenol => 4-Hydroxy-3-methylbenzaldehyde. 2,4-Dimethylphenol + 4 Oxidized azurin + H2O <=> 4-Hydroxy-3-methylbenzaldehyde + 4 Reduced azurin + 4 H+ (R11194, EC 1.17.9.1). Catalysed by 4-cresol dehydrogenase (hydroxylating) flavoprotein subunit: CIK05_09530.
